One subsystem of EMBL GEMs Gulosibacter molinativorax DSM 13485, a genome-scale metabolic model of Gulosibacter molinativorax DSM 13485: 3 reactions and 3 genes.
The model file names no subsystems; reactions are grouped by the subsystem or pathway that their identifiers have in BiGG, VMH, KEGG or MetaCyc, so a group may be only a fragment of its pathway.

1. Fatty acid  CoA ligase  hexadecanoate, EC 6.2.1.3
   ATP + CoA + Hexadecanoate (n-C16:0) -> AMP + Palmitoyl-CoA (n-C16:0CoA) + Diphosphate  (cytosol)
   Genes: WP_026937174.1 or WP_051266191.1 or WP_051267299.1

2. Fatty acid  CoA ligase  hexadecenoate
   ATP + CoA + Hexadecenoate (n-C16:1) -> AMP + Hexadecenoyl-CoA (n-C16:1CoA) + Diphosphate  (cytosol)
   Genes: WP_026937174.1 or WP_051267299.1

3. Fatty acid  CoA ligase  octadecenoate
   ATP + CoA + Octadecenoate (n-C18:1) -> AMP + Octadecenoyl-CoA (n-C18:1CoA) + Diphosphate  (cytosol)
   Genes: WP_026937174.1 or WP_051267299.1

Genes: WP_026937174.1, WP_051266191.1, WP_051267299.1

Subsystem: Fatty acid activation